MapMan bin: RNA processing > RNA 3'-end processing > mRNA polyadenylation > Cleavage and Polyadenylation Specificity Factor (CPSF) complex > component CPSF160/Yhh1
Species: Lactuca sativa
Database: MapMan bin assignment (PLAZA 5.0)
Identifier: 16.3.1.2.1
Parent bin: RNA processing > RNA 3'-end processing > mRNA polyadenylation > Cleavage and Polyadenylation Specificity Factor (CPSF) complex

Genes assigned to this bin (1):
- Lsat_1_v5_gn_8_8061
